AMP biosynthesis via salvage pathway in Roseivirga misakiensis

Class: Purine metabolism. Proteins placed by automatic annotation (unreviewed entries).

Sub-pathway: AMP from ADP
Step 1 of 1: adenylate kinase (EC 2.7.4.3). Genes: adk (BFP71_02755, A0A1E5T5H7)
  AMP + ATP = 2 ADP [RHEA:12973]
